Multi-process regulation > SnRK1-kinase regulatory system > SnRK1 protein kinase complex > regulatory subunit beta
Carpinus fangiana, MapMan bin assignment (PLAZA 5.0)

Identifier: 27.3.1.2
Parent bin: Multi-process regulation > SnRK1-kinase regulatory system > SnRK1 protein kinase complex

Genes assigned to this bin (2):
- Cfa014226
- Cfa010274
